# Protein homeostasis > ubiquitin-proteasome system > ubiquitin-fold protein deconjugation > ubiquitin deconjugation > OTU deubiquitinase activities > deubiquitinase (OTU3-4)

Organism: Amborella trichopoda
Source: MapMan bin assignment (PLAZA 5.0)

Genes assigned to this bin (3):
- ATR0605G235
- ATR0618G402
- ATR0820G115

Identifier: 19.2.3.1.2.3
Parent bin: Protein homeostasis > ubiquitin-proteasome system > ubiquitin-fold protein deconjugation > ubiquitin deconjugation > OTU deubiquitinase activities
